A KEGG organism pathway
Organism: Zobellia galactanivorans (Prokaryotes > Bacteria > Bacteroidota > Zobellia)
Genes are placed on KEGG's reference pathway by orthology. The organism may not use every step.

## Reaction sequence 1 (genes listed for only part of it)
Step 1: UDP-N-acetyl-alpha-D-glucosamine => UDP-3-O-(3-hydroxytetradecanoyl)-N-acetylglucosamine. (3R)-3-Hydroxytetradecanoyl-[acyl-carrier protein] + UDP-N-acetyl-alpha-D-glucosamine <=> Acyl-carrier protein + UDP-3-O-(3-hydroxytetradecanoyl)-N-acetylglucosamine (R04567, EC 2.3.1.129). Catalysed by UDP-N-acetylglucosamine acyltransferase: lpxA (ZOBELLIA_4525).
Step 2: UDP-3-O-(3-hydroxytetradecanoyl)-N-acetylglucosamine => UDP-3-O-(3-hydroxytetradecanoyl)-D-glucosamine. UDP-3-O-(3-hydroxytetradecanoyl)-N-acetylglucosamine + H2O <=> UDP-3-O-(3-hydroxytetradecanoyl)-D-glucosamine + Acetate (R04587, EC 3.5.1.108). Catalysed by UDP-3-O-[3-hydroxymyristoyl] N-acetylglucosamine deacetylase / 3-hydroxyacyl-[acyl-carrier-protein] dehydratase: lpxC_fabZ4 (ZOBELLIA_4526).
Step 3: UDP-3-O-(3-hydroxytetradecanoyl)-D-glucosamine => UDP-2,3-bis(3-hydroxytetradecanoyl)glucosamine. UDP-3-O-(3-hydroxytetradecanoyl)-D-glucosamine + (3R)-3-Hydroxytetradecanoyl-[acyl-carrier protein] <=> UDP-2,3-bis(3-hydroxytetradecanoyl)glucosamine + Acyl-carrier protein (R04550, EC 2.3.1.191). Catalysed by UDP-3-O-[3-hydroxymyristoyl] glucosamine N-acyltransferase: lpxD1 (ZOBELLIA_4523), lpxD2 (ZOBELLIA_4527).
Step 4: UDP-2,3-bis(3-hydroxytetradecanoyl)glucosamine => Lipid X. UDP-2,3-bis(3-hydroxytetradecanoyl)glucosamine + H2O <=> UMP + Lipid X (R04549, EC 3.6.1.54). Catalysed by UDP-2,3-diacylglucosamine hydrolase: ZOBELLIA_1537.
Step 5: UDP-2,3-bis(3-hydroxytetradecanoyl)glucosamine + Lipid X => Lipid A disaccharide. UDP-2,3-bis(3-hydroxytetradecanoyl)glucosamine + Lipid X <=> UDP + Lipid A disaccharide (R04606, EC 2.4.1.182). Catalysed by lipid-A-disaccharide synthase: lpxB (ZOBELLIA_1186).
Step 6: Lipid A disaccharide => 2,3,2'3'-Tetrakis(3-hydroxytetradecanoyl)-D-glucosaminyl-1,6-beta-D-glucosamine 1,4'-bisphosphate. ATP + Lipid A disaccharide <=> ADP + 2,3,2'3'-Tetrakis(3-hydroxytetradecanoyl)-D-glucosaminyl-1,6-beta-D-glucosamine 1,4'-bisphosphate (R04657, EC 2.7.1.130). Catalysed by tetraacyldisaccharide 4'-kinase: lpxK (ZOBELLIA_714).
Step 7: 2,3,2'3'-Tetrakis(3-hydroxytetradecanoyl)-D-glucosaminyl-1,6-beta-D-glucosamine 1,4'-bisphosphate => 3-Deoxy-D-manno-octulosonyl-lipid IV(A). 2,3,2'3'-Tetrakis(3-hydroxytetradecanoyl)-D-glucosaminyl-1,6-beta-D-glucosamine 1,4'-bisphosphate + CMP-3-deoxy-D-manno-octulosonate <=> 3-Deoxy-D-manno-octulosonyl-lipid IV(A) + CMP (R04658, EC 2.4.99.12). Catalysed by 3-deoxy-D-manno-octulosonic-acid transferase: kdtA (ZOBELLIA_2321).
Step 8: 3-Deoxy-D-manno-octulosonyl-lipid IV(A) => KDO2-lipid IVA. 3-Deoxy-D-manno-octulosonyl-lipid IV(A) + CMP-3-deoxy-D-manno-octulosonate <=> KDO2-lipid IVA + CMP (R05074, EC 2.4.99.13). Catalysed by 3-deoxy-D-manno-octulosonic-acid transferase: kdtA.
Step 9: KDO2-lipid IVA => Lauroyl-KDO2-lipid IV(A). Dodecanoyl-[acyl-carrier protein] + KDO2-lipid IVA <=> Lauroyl-KDO2-lipid IV(A) + Acyl-carrier protein (R05146, EC 2.3.1.241). Catalysed by Kdo2-lipid IVA lauroyltransferase/acyltransferase: htrB (ZOBELLIA_4411).
Step 10: Lauroyl-KDO2-lipid IV(A) => KDO2-lipid A. Reaction R05075. No gene is listed for this step.

## Further reactions
  Octadecanoyl-[acyl-carrier protein] + H. pylori KDO2-lipid IVA <=> Stearoyl-KDO2-lipid IVA + Acyl-carrier protein (R12193, EC 2.3.1.-). Catalysed by Kdo2-lipid IVA lauroyltransferase/acyltransferase: htrB.
  3-Deoxy-D-manno-octulosonyl-lipid IV(A) + CMP-3-deoxy-D-manno-octulosonate <=> Di[3-deoxy-D-manno-octulosonyl]-lipid IV(A) + CMP (R06285, EC 2.4.99.13). Catalysed by 3-deoxy-D-manno-octulosonic-acid transferase: kdtA.

The pathway described above: Lipopolysaccharide biosynthesis - Zobellia galactanivorans
KEGG pathway zga00540
Class: Metabolism > Glycan biosynthesis and metabolism
